phenylpropanoid biosynthesis, initial reactions

Organism: Camellia sinensis
Source: TeaCyc enzyme list, placed on PMN pathways by enzyme name (computationally predicted pathway/genome database)

Identifier: PWY1F-467
Pathway class: Cinnamate Biosynthesis
Part of: superpathway of scopolin and esculin biosynthesis
Linked pathways: 4-coumarate -> free phenylpropanoid acid biosynthesis -> phenylpropanoid biosynthesis -> flavonoid biosynthesis
Evidence in the reference record: experimental
References: PMID 15276452, 9449848, 9235908

Summary (from the reference record of this pathway):
The enzyme catalyzing the reaction from phenylalanin to trans-cinnamate, i.e. phenylalanine ammonia-lyase (PAL) has been characterized in Arabidopsis thaliana [PMID 15276452]. The next step is catalyzed by a cytochrome P450 dependent monooxygenase, i.e. cinnamate-4-hydroxylase that has been found together with its corresponding reductase in Arabidopsis. Its molecular function has been confirmed as recombinant proteins in yeast [PMID 9449848] [PMID 9235908]. Coumarate is a branching compound that gives rise to a variety of secondary compounds such as flavonoids, stilbenes and lignin.

Reactions in order:
1. L-phenylalanine => trans-cinnamate + ammonium (EC 4.3.1.25, 4.3.1.24; PHENYLALANINE-AMMONIA-LYASE-RXN)
   enzyme: phenylalanine ammonia-lyase, encoded by CSS0041448, CSS0021474, CSS0001442, CSS0010367, CSS0034802, CSS0048281, CSS0018870
2. H+ + trans-cinnamate + dioxygen + NADPH => H2O + NADP+ + 4-coumarate (EC 1.14.13.11; TRANS-CINNAMATE-4-MONOOXYGENASE-RXN)
   enzyme: cinnamate 4-hydroxylase, encoded by CSS0002506, CSS0002737, CSS0005999, CSS0011139

Genes (11): CSS0041448, CSS0021474, CSS0001442, CSS0010367, CSS0034802, CSS0048281, CSS0018870, CSS0002506, CSS0002737, CSS0005999, CSS0011139
